UDP-N-acetyl-alpha-D-glucosamine biosynthesis in Vibrio nereis

Class: Nucleotide-sugar biosynthesis. Proteins placed by automatic annotation (unreviewed entries).

Sub-pathway: UDP-N-acetyl-alpha-D-glucosamine from N-acetyl-alpha-D-glucosamine 1-phosphate
Step 1 of 1: UDP-N-acetylglucosamine diphosphorylase (EC 2.7.7.23); glucosamine-1-phosphate N-acetyltransferase (EC 2.3.1.157). Genes: glmU (AKJ17_03080, A0A0M0HS44)
  N-acetyl-alpha-D-glucosamine 1-phosphate + UTP + H(+) = UDP-N-acetyl-alpha-D-glucosamine + diphosphate [RHEA:13509]
  alpha-D-glucosamine 1-phosphate + acetyl-CoA = N-acetyl-alpha-D-glucosamine 1-phosphate + CoA + H(+) [RHEA:13725]
